Pyruvate fermentation to lactate in Dufourea novaeangliae

Class: Fermentation. Proteins placed by automatic annotation (unreviewed entries).

Sub-pathway: (S)-lactate from pyruvate
Step 1 of 1: L-lactate dehydrogenase (EC 1.1.1.27). Genes: WN55_09688 (A0A154NYZ0), WN55_09689 (A0A154P182)
  (S)-lactate + NAD(+) = pyruvate + NADH + H(+) [RHEA:23444]
